Organism: Salinispora tropica CNB-440, genome GCF_000016425.1 (Actinomycetota); 12 of 12 orthologous groups of one pathway present.

- ArgA, N-acetylglutamate synthase (COG1246; EC 2.3.1.1): STROP_RS01380 (WP_011904190.1, 309 aa), STROP_RS04525 (WP_011904804.1, 170 aa), STROP_RS05400 (WP_011904973.1, 157 aa), STROP_RS05415 (WP_011904976.1, 151 aa)
  L-glutamate + acetyl-CoA = N-acetyl-L-glutamate + CoA + H(+)
- ArgJ, Glutamate N-acetyltransferase (ornithine transacetylase) (COG1364; EC 2.3.1.1;EC 2.3.1.35): STROP_RS09515 (WP_011905781.1, 390 aa)
  L-glutamate + acetyl-CoA = N-acetyl-L-glutamate + CoA + H(+); N(2)-acetyl-L-ornithine + L-glutamate = N-acetyl-L-glutamate + L-ornithine
- ArgB, N-acetylglutamate kinase (COG0548; EC 2.7.2.8): STROP_RS09520 (WP_026274995.1, 295 aa)
  N-acetyl-L-glutamate + ATP = N-acetyl-L-glutamyl 5-phosphate + ADP
- ArgC, N-acetyl-gamma-glutamylphosphate reductase (COG0002; EC 1.2.1.38): STROP_RS09510 (WP_011905780.1, 333 aa)
  N-acetyl-L-glutamate 5-semialdehyde + phosphate + NADP(+) = N-acetyl-L-glutamyl 5-phosphate + NADPH + H(+)
- ArgD, Acetylornithine aminotransferase (COG0160; EC 2.6.1.11): STROP_RS14990 (WP_012014209.1, 436 aa)
  N(2)-acetyl-L-ornithine + 2-oxoglutarate = N-acetyl-L-glutamate 5-semialdehyde + L-glutamate
- ArgD, Acetylornithine aminotransferase (COG4992; EC 2.6.1.11;EC 2.6.1.17): STROP_RS09525 (WP_011905783.1, 429 aa), STROP_RS18480 (WP_012014883.1, 404 aa)
  N(2)-acetyl-L-ornithine + 2-oxoglutarate = N-acetyl-L-glutamate 5-semialdehyde + L-glutamate; N-succinyl-(2S,6S)-2,6-diaminopimelate + 2-oxoglutarate = (S)-2-succinylamino-6-oxoheptanedioate + L-glutamate
- ArgE, Acetylornithine deacetylase (COG0624; EC 3.5.1.16): STROP_RS05595 (WP_011905012.1, 404 aa), STROP_RS10865 (WP_011906040.1, 442 aa), STROP_RS17850 (WP_012014757.1, 448 aa), STROP_RS18865 (WP_012014958.1, 357 aa)
  N(2)-acetyl-L-ornithine + H2O = L-ornithine + acetate
- CarA, Carbamoylphosphate synthase small subunit (COG0505; EC 6.3.5.5): STROP_RS09345 (WP_011905748.1, 386 aa)
  hydrogencarbonate + L-glutamine + 2 ATP + H2O = carbamoyl phosphate + L-glutamate + 2 ADP + phosphate + 2 H(+)
- CarB, Carbamoylphosphate synthase large subunit (COG0458; EC 6.3.5.5): STROP_RS09350 (WP_011905749.1, 1115 aa)
  hydrogencarbonate + L-glutamine + 2 ATP + H2O = carbamoyl phosphate + L-glutamate + 2 ADP + phosphate + 2 H(+)
- ArgF, Ornithine carbamoyltransferase (COG0078; EC 2.1.3.3): STROP_RS09530 (WP_011905784.1, 321 aa)
  carbamoyl phosphate + L-ornithine = L-citrulline + phosphate + H(+)
- ArgG, Argininosuccinate synthase (COG0137; EC 6.3.4.5): STROP_RS03490 (WP_238380275.1, 396 aa), STROP_RS09540 (WP_011905786.1, 402 aa)
  L-citrulline + L-aspartate + ATP = 2-(N(omega)-L-arginino)succinate + AMP + diphosphate + H(+)
- ArgH, Argininosuccinate lyase (COG0165; EC 4.3.2.1): STROP_RS09545 (WP_011905787.1, 487 aa)
  2-(N(omega)-L-arginino)succinate = fumarate + L-arginine

Pathway or system: Arginine biosynthesis.
